# Dars2
Organism: Mus musculus (translated from human by orthology)
Identifier: Q8BIP0
Protein name: Aspartate--tRNA ligase, mitochondrial

Regulation collected from pathway and interaction resources:
- Myc (Myc proto-oncogene protein) activates Dars2 [SPIKE; PMID 17093053]
- Ar (Androgen receptor) regulates transcription of Dars2 [HTRIdb; PMID 20610535]
- Atf4 (Cyclic AMP-dependent transcription factor ATF-4) induces transcription of Dars2 [SIGNOR; PMID 33384352]